A KEGG organism pathway
Organism: Fusobacterium animalis 7_1 (Prokaryotes > Bacteria > Fusobacteriota > Fusobacterium)
Derived from the reference map by orthology, which does not show that the pathway is active here.

Reaction sequence 1 (genes listed for only part of it)
Step 1: 5-Phospho-alpha-D-ribose 1-diphosphate + L-Glutamine => 5-Phosphoribosylamine. 5-Phosphoribosylamine + Diphosphate + L-Glutamate <=> L-Glutamine + 5-Phospho-alpha-D-ribose 1-diphosphate + H2O (R01072, EC 2.4.2.14). Catalysed by amidophosphoribosyltransferase: FSDG_00476.
Step 2: 5-Phosphoribosylamine => 5'-Phosphoribosylglycinamide. ATP + 5-Phosphoribosylamine + Glycine <=> ADP + Orthophosphate + 5'-Phosphoribosylglycinamide (R04144, EC 6.3.4.13). Catalysed by phosphoribosylamine---glycine ligase: FSDG_00482.
Step 3: 5'-Phosphoribosylglycinamide => 5'-Phosphoribosyl-N-formylglycinamide. 10-Formyltetrahydrofolate + 5'-Phosphoribosylglycinamide <=> Tetrahydrofolate + 5'-Phosphoribosyl-N-formylglycinamide (R04325, EC 2.1.2.2). Catalysed by phosphoribosylglycinamide formyltransferase 1: FSDG_00478.
Step 4: 5'-Phosphoribosyl-N-formylglycinamide => 2-(Formamido)-N1-(5'-phosphoribosyl)acetamidine. ATP + 5'-Phosphoribosyl-N-formylglycinamide + L-Glutamine + H2O <=> ADP + Orthophosphate + 2-(Formamido)-N1-(5'-phosphoribosyl)acetamidine + L-Glutamate (R04463, EC 6.3.5.3). Catalysed by phosphoribosylformylglycinamidine synthase: FSDG_00473.
Step 5: 2-(Formamido)-N1-(5'-phosphoribosyl)acetamidine => Aminoimidazole ribotide. ATP + 2-(Formamido)-N1-(5'-phosphoribosyl)acetamidine <=> ADP + Orthophosphate + Aminoimidazole ribotide (R04208, EC 6.3.3.1). Catalysed by phosphoribosylformylglycinamidine cyclo-ligase: FSDG_00477.
Step 6: Aminoimidazole ribotide => 5-Carboxyamino-1-(5-phospho-D-ribosyl)imidazole. Reaction R07404. No gene is listed for this step.
Step 7: 5-Carboxyamino-1-(5-phospho-D-ribosyl)imidazole <=> 1-(5-Phospho-D-ribosyl)-5-amino-4-imidazolecarboxylate (R07405, EC 5.4.99.18). Catalysed by 5-(carboxyamino)imidazole ribonucleotide mutase: FSDG_00474.
Step 8: 1-(5-Phospho-D-ribosyl)-5-amino-4-imidazolecarboxylate <=> 1-(5'-Phosphoribosyl)-5-amino-4-(N-succinocarboxamide)-imidazole. ATP + 1-(5-Phospho-D-ribosyl)-5-amino-4-imidazolecarboxylate + L-Aspartate <=> ADP + Orthophosphate + 1-(5'-Phosphoribosyl)-5-amino-4-(N-succinocarboxamide)-imidazole (R04591, EC 6.3.2.6). Catalysed by phosphoribosylaminoimidazole-succinocarboxamide synthase: FSDG_00475.
Step 9: 1-(5'-Phosphoribosyl)-5-amino-4-(N-succinocarboxamide)-imidazole <=> 1-(5'-Phosphoribosyl)-5-amino-4-imidazolecarboxamide. 1-(5'-Phosphoribosyl)-5-amino-4-(N-succinocarboxamide)-imidazole <=> Fumarate + 1-(5'-Phosphoribosyl)-5-amino-4-imidazolecarboxamide (R04559, EC 4.3.2.2). Catalysed by adenylosuccinate lyase: FSDG_00090.
Step 10: 1-(5'-Phosphoribosyl)-5-amino-4-imidazolecarboxamide => 1-(5'-Phosphoribosyl)-5-formamido-4-imidazolecarboxamide. 10-Formyltetrahydrofolate + 1-(5'-Phosphoribosyl)-5-amino-4-imidazolecarboxamide <=> Tetrahydrofolate + 1-(5'-Phosphoribosyl)-5-formamido-4-imidazolecarboxamide (R04560, EC 2.1.2.3). Catalysed by phosphoribosylaminoimidazolecarboxamide formyltransferase / IMP cyclohydrolase: FSDG_00480.
Step 11: 1-(5'-Phosphoribosyl)-5-formamido-4-imidazolecarboxamide <=> IMP. IMP + H2O <=> 1-(5'-Phosphoribosyl)-5-formamido-4-imidazolecarboxamide (R01127, EC 3.5.4.10). Catalysed by phosphoribosylaminoimidazolecarboxamide formyltransferase / IMP cyclohydrolase: FSDG_00480.

Reaction sequence 2 (genes listed for only part of it)
Step 1: IMP => Xanthosine 5'-phosphate. IMP + NAD+ + H2O <=> Xanthosine 5'-phosphate + NADH + H+ (R01130, EC 1.1.1.205). Catalysed by IMP dehydrogenase: FSDG_00229.
Step 2: Xanthosine 5'-phosphate => GMP. ATP + Xanthosine 5'-phosphate + Ammonia <=> AMP + Diphosphate + GMP (R01230, EC 6.3.5.2). Catalysed by GMP synthase (glutamine-hydrolysing): FSDG_01234. Alternatively: ATP + Xanthosine 5'-phosphate + L-Glutamine + H2O <=> AMP + Diphosphate + GMP + L-Glutamate (R01231, EC 6.3.5.2). Catalysed by GMP synthase (glutamine-hydrolysing): FSDG_01234.
Step 3: GMP <=> GDP. ATP + GMP <=> ADP + GDP (R00332, EC 2.7.4.8). Catalysed by guanylate kinase: FSDG_02137.
Step 4: GDP <=> GTP. Reaction R00330. No gene is listed for this step.

Reaction sequence 3 (genes listed for only part of it)
Step 1: IMP => N6-(1,2-Dicarboxyethyl)-AMP. GTP + IMP + L-Aspartate <=> GDP + Orthophosphate + N6-(1,2-Dicarboxyethyl)-AMP (R01135, EC 6.3.4.4). Catalysed by adenylosuccinate synthase: FSDG_01924.
Step 2: N6-(1,2-Dicarboxyethyl)-AMP => AMP. N6-(1,2-Dicarboxyethyl)-AMP <=> Fumarate + AMP (R01083, EC 4.3.2.2). Catalysed by adenylosuccinate lyase: FSDG_00090.
Step 3: AMP <=> ADP. ATP + AMP <=> 2 ADP (R00127, EC 2.7.4.3). Catalysed by adenylate kinase: FSDG_00160.
Step 4: ADP <=> ATP. Reaction R00331. No gene is listed for this step.

Further reactions
- Adenosine => Inosine. Adenosine + H2O <=> Inosine + Ammonia (R01560, EC 3.5.4.4). Catalysed by purine-nucleoside/S-methyl-5'-thioadenosine phosphorylase / adenosine deaminase: FSDG_01622.
- Inosine <=> Hypoxanthine. Inosine + Orthophosphate <=> Hypoxanthine + alpha-D-Ribose 1-phosphate (R01863, EC 2.4.2.1). Catalysed by purine-nucleoside phosphorylase: FSDG_00001; purine-nucleoside/S-methyl-5'-thioadenosine phosphorylase / adenosine deaminase: FSDG_01622.
- Guanosine <=> Guanine. Guanosine + Orthophosphate <=> Guanine + alpha-D-Ribose 1-phosphate (R02147, EC 2.4.2.1). Catalysed by purine-nucleoside phosphorylase: FSDG_00001; purine-nucleoside/S-methyl-5'-thioadenosine phosphorylase / adenosine deaminase: FSDG_01622.
- D-Ribose 5-phosphate => 5-Phospho-alpha-D-ribose 1-diphosphate. ATP + D-Ribose 5-phosphate <=> AMP + 5-Phospho-alpha-D-ribose 1-diphosphate (R01049, EC 2.7.6.1). Catalysed by ribose-phosphate pyrophosphokinase: FSDG_01519.
- 1-(5'-Phosphoribosyl)-5-amino-4-imidazolecarboxamide <=> 5-Amino-4-imidazolecarboxyamide. 1-(5'-Phosphoribosyl)-5-amino-4-imidazolecarboxamide + Diphosphate <=> 5-Amino-4-imidazolecarboxyamide + 5-Phospho-alpha-D-ribose 1-diphosphate (R04378, EC 2.4.2.7). Catalysed by adenine phosphoribosyltransferase: FSDG_01736.
- Hypoxanthine => IMP. IMP + Diphosphate <=> Hypoxanthine + 5-Phospho-alpha-D-ribose 1-diphosphate (R01132, EC 2.4.2.8). Catalysed by hypoxanthine phosphoribosyltransferase: FSDG_00028.
- Adenine <=> Deoxyadenosine. Deoxyadenosine + Orthophosphate <=> Adenine + 2-Deoxy-D-ribose 1-phosphate (R02557, EC 2.4.2.1). Catalysed by purine-nucleoside phosphorylase: FSDG_00001.
- dAMP <=> dADP. ATP + dAMP <=> ADP + dADP (R01547, EC 2.7.4.3). Catalysed by adenylate kinase: FSDG_00160.
- Deoxyinosine <=> Hypoxanthine. Deoxyinosine + Orthophosphate <=> Hypoxanthine + 2-Deoxy-D-ribose 1-phosphate (R02748, EC 2.4.2.1). Catalysed by purine-nucleoside phosphorylase: FSDG_00001.
- AMP <=> Adenine. AMP + Diphosphate <=> Adenine + 5-Phospho-alpha-D-ribose 1-diphosphate (R00190, EC 2.4.2.7). Catalysed by adenine phosphoribosyltransferase: FSDG_01736.
- Adenosine <=> Adenine. Adenosine + Orthophosphate <=> Adenine + alpha-D-Ribose 1-phosphate (R01561, EC 2.4.2.1). Catalysed by purine-nucleoside phosphorylase: FSDG_00001; purine-nucleoside/S-methyl-5'-thioadenosine phosphorylase / adenosine deaminase: FSDG_01622.
- Xanthine => Xanthosine 5'-phosphate. Xanthosine 5'-phosphate + Diphosphate <=> Xanthine + 5-Phospho-alpha-D-ribose 1-diphosphate (R02142, EC 2.4.2.8). Catalysed by hypoxanthine phosphoribosyltransferase: FSDG_00028.
- Xanthosine <=> Xanthine. Xanthosine + Orthophosphate <=> Xanthine + alpha-D-Ribose 1-phosphate (R02297, EC 2.4.2.1). Catalysed by purine-nucleoside phosphorylase: FSDG_00001.
- ADP => dADP. dADP + Thioredoxin disulfide + H2O <=> Thioredoxin + ADP (R02017, EC 1.17.4.1). Catalysed by ribonucleoside-diphosphate reductase alpha chain: FSDG_01387; ribonucleoside-diphosphate reductase beta chain: FSDG_01388.
- ATP => dATP. ATP + Formate <=> dATP + CO2 + H2O (R11634, EC 1.1.98.6). Catalysed by ribonucleoside-triphosphate reductase (formate): FSDG_00003.
- Guanine => GMP. GMP + Diphosphate <=> Guanine + 5-Phospho-alpha-D-ribose 1-diphosphate (R01229, EC 2.4.2.8). Catalysed by hypoxanthine phosphoribosyltransferase: FSDG_00028.
- GDP => dGDP. dGDP + Thioredoxin disulfide + H2O <=> GDP + Thioredoxin (R02019, EC 1.17.4.1). Catalysed by ribonucleoside-diphosphate reductase alpha chain: FSDG_01387; ribonucleoside-diphosphate reductase beta chain: FSDG_01388.
- dGMP <=> dGDP. ATP + dGMP <=> ADP + dGDP (R02090, EC 2.7.4.8). Catalysed by guanylate kinase: FSDG_02137.
- N6-Succino-2-amino-2'-deoxyadenylate => dZMP. N6-Succino-2-amino-2'-deoxyadenylate <=> dZMP + Fumarate (R12851, EC 4.3.2.2). Catalysed by adenylosuccinate lyase: FSDG_00090.
- dZMP => dZDP. dZMP + ATP <=> dZDP + ADP (R12852, EC 2.7.4.8). Catalysed by guanylate kinase: FSDG_02137.
- Deoxyguanosine <=> Guanine. Deoxyguanosine + Orthophosphate <=> Guanine + 2-Deoxy-D-ribose 1-phosphate (R01969, EC 2.4.2.1). Catalysed by purine-nucleoside phosphorylase: FSDG_00001.
- GTP => Guanosine 3'-diphosphate 5'-triphosphate. ATP + GTP <=> AMP + Guanosine 3'-diphosphate 5'-triphosphate (R00429, EC 2.7.6.5). Catalysed by GTP diphosphokinase / guanosine-3',5'-bis(diphosphate) 3'-diphosphatase: FSDG_01737; GTP pyrophosphokinase: FSDG_00537.
- Guanosine 3'-diphosphate 5'-triphosphate <=> Guanosine 3',5'-bis(diphosphate). Guanosine 3'-diphosphate 5'-triphosphate + H2O <=> Guanosine 3',5'-bis(diphosphate) + Orthophosphate (R03409, EC 3.6.1.11, 3.6.1.40). Catalysed by exopolyphosphatase / guanosine-5'-triphosphate,3'-diphosphate pyrophosphatase: FSDG_00631.
- Guanosine 3',5'-bis(diphosphate) <=> GDP. Guanosine 3',5'-bis(diphosphate) + H2O <=> GDP + Diphosphate (R00336, EC 3.1.7.2). Catalysed by GTP diphosphokinase / guanosine-3',5'-bis(diphosphate) 3'-diphosphatase: FSDG_01737.
- GTP => dGTP. GTP + Formate <=> dGTP + CO2 + H2O (R11633, EC 1.1.98.6). Catalysed by ribonucleoside-triphosphate reductase (formate): FSDG_00003.
- ADP-ribose => D-Ribose 5-phosphate. ADP-ribose + H2O <=> AMP + D-Ribose 5-phosphate (R01054, EC 3.6.1.13, 3.6.1.-). Catalysed by ADP-ribose diphosphatase: FSDG_00343, FSDG_00634.
- alpha-D-Ribose 1-phosphate <=> D-Ribose 5-phosphate (R01057, EC 5.4.2.2). Catalysed by phosphoglucomutase: FSDG_00989.
- 2',3'-Cyclic AMP => 3'-AMP. 2',3'-Cyclic AMP + H2O <=> 3'-AMP (R03537, EC 3.1.4.16). Catalysed by 2',3'-cyclic-nucleotide 2'-phosphodiesterase: FSDG_01918.
- 2',3'-Cyclic GMP => Guanosine 3'-phosphate. 2',3'-Cyclic GMP + H2O <=> Guanosine 3'-phosphate (R05135, EC 3.1.4.16). Catalysed by 2',3'-cyclic-nucleotide 2'-phosphodiesterase: FSDG_01918.

Other genes on the map
- FSDG_02198: hypothetical protein

This pathway is Purine metabolism - Fusobacterium animalis 7_1.
KEGG pathway fne00230
Class: Metabolism > Nucleotide metabolism

Modules complete in this genome
- PRPP biosynthesis, ribose-5P => PRPP (M00005)
